Target: LCE1F
Organism: Homo sapiens
Evidence: text mining, prediction, high-throughput screens or automatic expansion of pathway diagrams; not curated as such by hand
Identifier: Q5T754
Protein name: Late cornified envelope protein 1F

Text-mined or predicted regulation:
Transcription factors without a cited paper, each regulates transcription of LCE1F: CTCF [PAZAR, DoRothEA confidence D]